Glyoxylate cycle in Kaustia mangrovi

Class: Carbohydrate metabolism. Proteins placed by automatic annotation (unreviewed entries).

Sub-pathway: (S)-malate from isocitrate
Step 2 of 2: malate synthase (EC 2.3.3.9). Genes: aceB (HW532_01910, A0A7S8C1E4)
  glyoxylate + acetyl-CoA + H2O = (S)-malate + CoA + H(+) [RHEA:18181]
